A KEGG organism pathway
Organism: Ralstonia mannitolilytica (Prokaryotes > Bacteria > Betaproteobacteria > Ralstonia)
Derived from the reference map by orthology, which does not show that the pathway is active here.
Only part of this genome's gene assignments is listed here.

[Reaction sequence 1 (genes listed for only part of it)]
(1) Sulfur-carrier protein => Adenylyl-[sulfur-carrier protein]. Reaction R07459.
(2) Adenylyl-[sulfur-carrier protein] => Thiocarboxy-[sulfur-carrier protein]. Reaction R07461.
(3) New starting compound: Glycine => Iminoglycine. Glycine + Oxygen <=> Iminoglycine + Hydrogen peroxide (R07463, EC 1.4.3.19). Catalysed by glycine oxidase: TK49_02995.
(4) 1-Deoxy-D-xylulose 5-phosphate + Iminoglycine + Thiocarboxy-[sulfur-carrier protein] => 2-[(2R,5Z)-2-Carboxy-4-methylthiazol-5(2H)-ylidene]ethyl phosphate. 1-Deoxy-D-xylulose 5-phosphate + Iminoglycine + Thiocarboxy-[sulfur-carrier protein] <=> 2-[(2R,5Z)-2-Carboxy-4-methylthiazol-5(2H)-ylidene]ethyl phosphate + Sulfur-carrier protein + 2 H2O (R10247, EC 2.8.1.10). Catalysed by thiazole synthase: TK49_03005.
(5) 2-[(2R,5Z)-2-Carboxy-4-methylthiazol-5(2H)-ylidene]ethyl phosphate => 2-(2-Carboxy-4-methylthiazol-5-yl)ethyl phosphate. Reaction R09977.
(6) New starting compound: Aminoimidazole ribotide => 4-Amino-2-methyl-5-(phosphooxymethyl)pyrimidine. Aminoimidazole ribotide + S-Adenosyl-L-methionine <=> 4-Amino-2-methyl-5-(phosphooxymethyl)pyrimidine + 5'-Deoxyadenosine + L-Methionine + Formate + CO (R03472, EC 4.1.99.17). Catalysed by phosphomethylpyrimidine synthase: TK49_02990.
(7) 4-Amino-2-methyl-5-(phosphooxymethyl)pyrimidine => 4-Amino-5-hydroxymethyl-2-methylpyrimidine diphosphate. ATP + 4-Amino-2-methyl-5-(phosphooxymethyl)pyrimidine <=> ADP + 4-Amino-5-hydroxymethyl-2-methylpyrimidine diphosphate (R04509, EC 2.7.4.7). Catalysed by hydroxymethylpyrimidine/phosphomethylpyrimidine kinase: TK49_03035.
(8) 4-Amino-5-hydroxymethyl-2-methylpyrimidine diphosphate + 2-(2-Carboxy-4-methylthiazol-5-yl)ethyl phosphate => Thiamin monophosphate. 4-Amino-5-hydroxymethyl-2-methylpyrimidine diphosphate + 2-(2-Carboxy-4-methylthiazol-5-yl)ethyl phosphate <=> Thiamin monophosphate + Diphosphate + CO2 (R10712, EC 2.5.1.3). Catalysed by thiamine-phosphate pyrophosphorylase: TK49_03010.
(9) Thiamin monophosphate => Thiamin diphosphate. ATP + Thiamin monophosphate <=> ADP + Thiamin diphosphate (R00617, EC 2.7.4.16). Catalysed by thiamine-monophosphate kinase: TK49_06550.

[Reaction sequence 2 (genes listed for only part of it)]
(1) 5-(2-Hydroxyethyl)-4-methylthiazole => 4-Methyl-5-(2-phosphooxyethyl)thiazole. Reaction R04448.
(2) New starting compound: 4-Amino-5-hydroxymethyl-2-methylpyrimidine => 4-Amino-2-methyl-5-(phosphooxymethyl)pyrimidine. ATP + 4-Amino-5-hydroxymethyl-2-methylpyrimidine <=> ADP + 4-Amino-2-methyl-5-(phosphooxymethyl)pyrimidine (R03471, EC 2.7.1.49). Catalysed by hydroxymethylpyrimidine/phosphomethylpyrimidine kinase: TK49_03035.
(3) 4-Amino-2-methyl-5-(phosphooxymethyl)pyrimidine => 4-Amino-5-hydroxymethyl-2-methylpyrimidine diphosphate. Reaction R04509 (TK49_03035), as in step 7 of reaction sequence 1.
(4) 4-Amino-5-hydroxymethyl-2-methylpyrimidine diphosphate + 4-Methyl-5-(2-phosphooxyethyl)thiazole => Thiamin monophosphate. 4-Amino-5-hydroxymethyl-2-methylpyrimidine diphosphate + 4-Methyl-5-(2-phosphooxyethyl)thiazole <=> Diphosphate + Thiamin monophosphate (R03223, EC 2.5.1.3). Catalysed by thiamine-phosphate pyrophosphorylase: TK49_03010.

[Further reactions]
* Thiamin monophosphate => Thiamine. Thiamin monophosphate + H2O <=> Thiamine + Orthophosphate (R02135, EC 3.1.3.1, 3.1.3.100). Catalysed by alkaline phosphatase: TK49_03045, TK49_03050; ribosome biogenesis GTPase / thiamine phosphate phosphatase: TK49_08970.
* Thiamin diphosphate => Thiamin monophosphate. Thiamin diphosphate + H2O <=> Thiamin monophosphate + Orthophosphate (R00615, EC 3.6.1.-). Catalysed by ribosome biogenesis GTPase / thiamine phosphate phosphatase: TK49_08970.
* Thiamin diphosphate => Thiamin triphosphate. Thiamin diphosphate + ADP <=> Thiamin triphosphate + AMP (R11319, EC 2.7.4.3). Catalysed by adenylate kinase: TK49_15905.
* D-Glyceraldehyde 3-phosphate + Pyruvate => 1-Deoxy-D-xylulose 5-phosphate. Pyruvate + D-Glyceraldehyde 3-phosphate <=> 1-Deoxy-D-xylulose 5-phosphate + CO2 (R05636, EC 2.2.1.7). Catalysed by 1-deoxy-D-xylulose-5-phosphate synthase: TK49_14555.
* [Enzyme]-cysteine + L-Cysteine => [Enzyme]-S-sulfanylcysteine. [Enzyme]-cysteine + L-Cysteine <=> [Enzyme]-S-sulfanylcysteine + L-Alanine (R07460, EC 2.8.1.7). Catalysed by cysteine desulfurase: TK49_09185, TK49_09325.

The pathway described above: Thiamine metabolism - Ralstonia mannitolilytica
KEGG pathway rmn00730
Class: Metabolism > Metabolism of cofactors and vitamins
